Pathway: Mismatch repair - Sulfuriroseicoccus oceanibius
KEGG pathway soa03430
Organism: Sulfuriroseicoccus oceanibius (Prokaryotes > Bacteria > Verrucomicrobiota > Sulfuriroseicoccus)
The steps and any description are KEGG's general ones. This genome's genes are matched to them by orthology.
Class: Genetic Information Processing > Replication and repair

DNA mismatch repair (MMR) is a highly conserved biological pathway that plays a key role in maintaining genomic stability. MMR corrects DNA mismatches generated during DNA replication, thereby preventing mutations from becoming permanent in dividing cells. MMR also suppresses homologous recombination and was recently shown to play a role in DNA damage signaling. Defects in MMR are associated with genome-wide instability, predisposition to certain types of cancer including HNPCC, resistance to certain chemotherapeutic agents, and abnormalities in meiosis and sterility in mammalian systems. The Escherichia coli MMR pathway has been extensively studied and is well characterized. In E. coli, the mismatch-activated MutS-MutL-ATP complex licenses MutH to incise the nearest unmethylated GATC sequence. UvrD and an exonuclease generate a gap. This gap is filled by pol III and DNA ligase. The GATC sites are then methylated by Dam. Several human MMR proteins have been identified based on their homology to E. coli MMR proteins. These include human homologs of MutS and MutL. Although E. coli MutS and MutL proteins are homodimers, human MutS and MutL homologs are heterodimers. The role of hemimethylated dGATC sites as a signal for strand discrimination is not conserved from E. coli to human. Human MMR is presumed to be nick-directed in vivo, and is thought to discriminate daughter and template strands using a strand-specific nick.

Genes
- mutS (G3M56_001995): DNA mismatch repair protein MutS [K03555]
- mutL (G3M56_014170): DNA mismatch repair endonuclease MutL [K03572]
- G3M56_004835: ATP-dependent helicase [K03657; EC 5.6.2.4]
- G3M56_007265: UvrD-helicase domain-containing protein [K03657; EC 5.6.2.4]
- G3M56_005125: exodeoxyribonuclease VII large subunit [K03601; EC 3.1.11.6]
- xseB (G3M56_002920): exodeoxyribonuclease VII small subunit [K03602; EC 3.1.11.6]
- recJ (G3M56_013990): single-stranded-DNA-specific exonuclease RecJ [K07462; EC 3.1.-.-]
- ssb (G3M56_004230): single-stranded DNA-binding protein [K03111]
- dnaE (G3M56_003190): DNA polymerase III subunit alpha [K02337; EC 2.7.7.7]
- dnaN (G3M56_000010): DNA polymerase III subunit beta [K02338; EC 2.7.7.7]
- dnaX (G3M56_009955): DNA polymerase III subunit gamma/tau [K02343; EC 2.7.7.7]
- holA (G3M56_002815): DNA polymerase III subunit delta [K02340; EC 2.7.7.7]
- G3M56_000685: hypothetical protein [K02341; EC 2.7.7.7]
- G3M56_012700: 3'-5' exonuclease [K02342; EC 2.7.7.7]
- ligA (G3M56_009890): NAD-dependent DNA ligase LigA [K01972; EC 6.5.1.2]
